Organism: Peptoclostridium acidaminophilum DSM 3953. Proteins placed by automatic annotation (unreviewed entries).

Other members. Genes: efp (EAL2_c15010, W8U7D5)

Pathway: polypeptide chain elongation (protein biosynthesis) in Peptoclostridium acidaminophilum DSM 3953.
